Tetrahydrofolate biosynthesis in Thioalkalivibrio halophilus

Class: Cofactor biosynthesis. Proteins placed by automatic annotation (unreviewed entries).

Sub-pathway: 2-amino-4-hydroxy-6-hydroxymethyl-7,8-dihydropteridine diphosphate from 7,8-dihydroneopterin triphosphate
Step 3 of 4: dihydroneopterin aldolase (EC 4.1.2.25); 7,8-dihydroneopterin epimerase (EC 5.1.99.8). Genes: B1A74_01880 (A0A1V3A1E8)
  7,8-dihydroneopterin = 6-hydroxymethyl-7,8-dihydropterin + glycolaldehyde [RHEA:10540]
  7,8-dihydroneopterin = 7,8-dihydromonapterin [RHEA:45328]

Sub-pathway: 7,8-dihydrofolate from 2-amino-4-hydroxy-6-hydroxymethyl-7,8-dihydropteridine diphosphate and 4-aminobenzoate
Step 1 of 2: dihydropteroate synthase (EC 2.5.1.15). Genes: B1A74_02500 (A0A1V3A157)
  (7,8-dihydropterin-6-yl)methyl diphosphate + 4-aminobenzoate = 7,8-dihydropteroate + diphosphate [RHEA:19949]
Step 2 of 2: tetrahydrofolate synthase (EC 6.3.2.17); dihydrofolate synthase (EC 6.3.2.12). Genes: B1A74_00460 (A0A1V3A312)
  (6S)-5,6,7,8-tetrahydrofolyl-(gamma-L-Glu)(n) + L-glutamate + ATP = (6S)-5,6,7,8-tetrahydrofolyl-(gamma-L-Glu)(n+1) + ADP + phosphate + H(+) [RHEA:10580]
  7,8-dihydropteroate + L-glutamate + ATP = 7,8-dihydrofolate + ADP + phosphate + H(+) [RHEA:23584]
  (6R)-5,10-methylenetetrahydrofolyl-(gamma-L-Glu)(n) + L-glutamate + ATP = (6R)-5,10-methylenetetrahydrofolyl-(gamma-L-Glu)(n+1) + ADP + phosphate + H(+) [RHEA:51912]
  10-formyltetrahydrofolyl-(gamma-L-Glu)(n) + L-glutamate + ATP = 10-formyltetrahydrofolyl-(gamma-L-Glu)(n+1) + ADP + phosphate + H(+) [RHEA:51904]

Sub-pathway: 5,6,7,8-tetrahydrofolate from 7,8-dihydrofolate
Step 1 of 1: dihydrofolate reductase (EC 1.5.1.3). Genes: B1A74_03045 (A0A1V3A1A2)
  (6S)-5,6,7,8-tetrahydrofolate + NADP(+) = 7,8-dihydrofolate + NADPH + H(+) [RHEA:15009]

Not placed at a step:
Other members. Genes: B1A74_06300 (A0A1V2ZZ71)
